Cell cycle organisation > mitosis and meiosis > chromatin condensation > condensin II complex > component CAP-G2
Carica papaya, MapMan bin assignment (PLAZA 5.0)

Identifier: 13.3.1.3.2
Parent bin: Cell cycle organisation > mitosis and meiosis > chromatin condensation > condensin II complex

Genes assigned to this bin (2):
- Cpa.g.sc6.26
- Cpa.g.sc6.25
